Campylobacter jejuni CJ677CC534
===============================

Carbohydrate-active enzymes of this genome, by CAZy family (locus or protein name [GenBank protein]).
Taxonomy ID: 197
Lineage: cellular organisms; Bacteria; Pseudomonadati; Campylobacterota; Epsilonproteobacteria; Campylobacterales; Campylobacteraceae; Campylobacter
Glycoside Hydrolases (GH) in 3 proteins; GlycosylTransferases (GT) in 24 proteins; Carbohydrate Esterases (CE) in 1 proteins; Carbohydrate-Binding Modules (CBM) in 2 proteins

GH23 (1): RC40_03710 [ALW59596.1]
GH23+CBM50 (1): RC40_02520 [ALW58502.1]
GHnc (1): RC40_06995 [ALW59308.1]
GT2 (5): RC40_06575 [ALW59230.1]; RC40_05135 [ALW58969.1]; RC40_05170 [ALW58976.1]; RC40_05205 [ALW58982.1]; RC40_05240 [ALW58989.1]
GT2+CBM47 (1): RC40_06450 [ALW59214.1]
GT4 (3): RC40_05120 [ALW58966.1]; RC40_05130 [ALW58968.1]; RC40_05140 [ALW58970.1]
GT9 (2): RC40_05245 [ALW58990.1]; RC40_05160 [ALW58974.1]
GT19 (1): RC40_01185 [ALW58249.1]
GT25 (1): RC40_05225 [ALW58986.1]
GT28 (1): RC40_04705 [ALW58888.1]
GT30 (1): RC40_03105 [ALW58606.1]
GT51 (1): RC40_01890 [ALW58386.1]
GT66 (1): RC40_05125 [ALW58967.1]
GT82 (1): RC40_05220 [ALW58985.1]
GT107+GT107 (1): RC40_06425 [ALW59212.1]
GT119 (2): RC40_05910 [ALW59118.1]; RC40_04700 [ALW58887.1]
GTnc (3): RC40_05230 [ALW58987.1]; RC40_06580 [ALW59231.1]; RC40_06020 [ALW59137.1]
CE11 (1): RC40_00475 [ALW58124.1]